One subsystem of Corynebacterium-Pseudopelargi (paromita98/RECONSTRUCTION-OF-GENOME-SCALE-METABOLIC-MODEL), a genome-scale metabolic model of Corynebacterium pseudopelargi: 4 reactions and 6 genes.

1. (R)-Methylmalonyl-CoA CoA-carbonylmutase, EC 5.4.99.2
   L-methylmalonyl-CoA ⇌ Succinyl-CoA  (cytosol)
   Genes: NZ_CP033898_1_1182515_1184137 and NZ_CP033898_1_1184360_1186474

2. Propanoyl-CoA:carbon-dioxide ligase (ADP-forming), EC 6.4.1.3
   ATP + H2CO3 + Propionyl-CoA → Phosphate + H+ + ADP + D-methylmalonyl-CoA  (cytosol)
   Genes: NZ_CP033898_1_1764916_1763381 or NZ_CP033898_1_1833283_1834869 or NZ_CP033898_1_1838811_1840445 or NZ_CP033898_1_191965_193509

3. Methylmalonyl-CoA epimerase, EC 5.1.99.1
   L-methylmalonyl-CoA ⇌ D-methylmalonyl-CoA  (cytosol)

4. butanoyl-CoA:carbon-dioxide ligase (ADP-forming), EC 6.4.1.3
   4 H+ + ATP + H2CO3 + Butyryl-CoA → Phosphate + ADP + Ethylmalonyl-CoA  (cytosol)
   Genes: NZ_CP033898_1_1764916_1763381 or NZ_CP033898_1_1833283_1834869 or NZ_CP033898_1_1838811_1840445 or NZ_CP033898_1_191965_193509

Subsystem: propanoyl CoA degradation I